Organism: Halopseudomonas litoralis. Proteins placed by automatic annotation (unreviewed entries).

Sub-pathway: ADP-L-glycero-beta-D-manno-heptose from D-glycero-beta-D-manno-heptose 7-phosphate
Step 1 of 4: D-glycero-beta-D-manno-heptose-7-phosphate kinase (EC 2.7.1.167); D-glycero-beta-D-manno-heptose 1-phosphate adenylyltransferase (EC 2.7.7.70). Genes: hldE (SAMN05216198_2466, A0A1H1U236)
  D-glycero-beta-D-manno-heptose 7-phosphate + ATP = D-glycero-beta-D-manno-heptose 1,7-bisphosphate + ADP + H(+) [RHEA:27473]
  D-glycero-beta-D-manno-heptose 1-phosphate + ATP + H(+) = ADP-D-glycero-beta-D-manno-heptose + diphosphate [RHEA:27465]

Pathway: ADP-L-glycero-beta-D-manno-heptose biosynthesis (nucleotide-sugar biosynthesis) in Halopseudomonas litoralis.
